Organism: Paenibacillus ferrarius. Proteins placed by automatic annotation (unreviewed entries).

Sub-pathway: L-leucine from 3-methyl-2-oxobutanoate
Step 1 of 4: 2-isopropylmalate synthase (EC 2.3.3.13). Genes: leuA (BC351_26890, A0A1V4HJC5)
  3-methyl-2-oxobutanoate + acetyl-CoA + H2O = (2S)-2-isopropylmalate + CoA + H(+) [RHEA:21524]
Step 2 of 4: 3-isopropylmalate dehydratase (EC 4.2.1.33). Genes: leuC (BC351_11350, A0A1V4H7B0), leuD (BC351_11355, A0A1V4H7F0)
  (2R,3S)-3-isopropylmalate = (2S)-2-isopropylmalate [RHEA:32287]
Step 3 of 4: 3-isopropylmalate dehydrogenase (EC 1.1.1.85). Genes: leuB (BC351_26870, A0A1V4HI59)
  (2R,3S)-3-isopropylmalate + NAD(+) = 4-methyl-2-oxopentanoate + CO2 + NADH [RHEA:32271]
Step 4 of 4: branched-chain-amino-acid transaminase (EC 2.6.1.42). Genes: BC351_21120 (A0A1V4HNI5)
  L-isoleucine + 2-oxoglutarate = (S)-3-methyl-2-oxopentanoate + L-glutamate [RHEA:24801]
  L-valine + 2-oxoglutarate = 3-methyl-2-oxobutanoate + L-glutamate [RHEA:24813]
  L-leucine + 2-oxoglutarate = 4-methyl-2-oxopentanoate + L-glutamate [RHEA:18321]

Not placed at a step:
Other members. Genes: BC351_32165 (A0A1V4HFM3)

Pathway: L-leucine biosynthesis (amino-acid biosynthesis) in Paenibacillus ferrarius.
